L-fucose degradation in Anaerocolumna cellulosilytica

Class: Carbohydrate degradation. Proteins placed by automatic annotation (unreviewed entries).

Sub-pathway: L-lactaldehyde and glycerone phosphate from L-fucose
Step 1 of 3: L-fucose isomerase (EC 5.3.1.25). Genes: fucI (acsn021_29440, A0A6S6R821)
  L-fucose = L-fuculose [RHEA:17233]
